Organism: Streptomyces paradoxus. Proteins placed by automatic annotation (unreviewed entries).

Sub-pathway: spermidine from putrescine
Step 1 of 1: spermidine synthase (EC 2.5.1.16). Genes: speE (HNR57_003338, A0A7W9TB69)
  S-adenosyl 3-(methylsulfanyl)propylamine + putrescine = S-methyl-5'-thioadenosine + spermidine + H(+) [RHEA:12721]

Pathway: spermidine biosynthesis (amine and polyamine biosynthesis) in Streptomyces paradoxus.
